Fatty acid biosynthesis in Kribbella amoyensis

Class: Lipid metabolism. Proteins placed by automatic annotation (unreviewed entries).

Member: beta-ketoacyl-[acyl-carrier-protein] synthase III (EC 2.3.1.180). Genes: fabH (FB561_0883, A0A561BLX0), fabH (FB561_4259, A0A561BW30)
  malonyl-[ACP] + acetyl-CoA + H(+) = 3-oxobutanoyl-[ACP] + CO2 + CoA [RHEA:12080]
Member: 3-oxoacyl-[acyl-carrier-protein] reductase (EC 1.1.1.100). Genes: FB561_5051 (A0A561BYU1)
  a (3R)-hydroxyacyl-[ACP] + NADP(+) = a 3-oxoacyl-[ACP] + NADPH + H(+) [RHEA:17397]
Member: beta-ketoacyl-[acyl-carrier-protein] synthase I (EC 2.3.1.41); beta-ketoacyl-[acyl-carrier-protein] synthase II (EC 2.3.1.179). Genes: FB561_4257 (A0A561BWH7)
  a fatty acyl-[ACP] + malonyl-[ACP] + H(+) = a 3-oxoacyl-[ACP] + holo-[ACP] + CO2 [RHEA:22836]
  (9Z)-hexadecenoyl-[ACP] + malonyl-[ACP] + H(+) = 3-oxo-(11Z)-octadecenoyl-[ACP] + holo-[ACP] + CO2 [RHEA:55040]
Other members. Genes: acpP (FB561_4258, A0A561BW98)
